Organism: Musa acuminata
Source: BananaCyc enzyme list, placed on PMN pathways by enzyme name (computationally predicted pathway/genome database)

Reactions in order:
1. a phosphate monoester + H2O => an alcohol + phosphate (EC 3.1.3.2)
   enzyme: acid phosphatase / phosphotransferase, encoded by MA10_G01660, MA01_G04690, MA10_G25910, MA10_G27570, MA11_G09930, MA11_G11590, MA01_G13620, MA06_G18770, MA06_G25400, MA03_G08990, MA01_G20060, MA03_G12900, MA06_G31110, MA03_G23890, MA07_G01650, MA07_G11070, MA02_G18340, MA04_G18240, MA03_G04460, MA08_G26710, MA04_G28940, MA08_G31230, MA08_G33010, MA09_G05730, MA01_G01850, MA09_G25450

Genes (26): MA10_G01660, MA01_G04690, MA10_G25910, MA10_G27570, MA11_G09930, MA11_G11590, MA01_G13620, MA06_G18770, MA06_G25400, MA03_G08990, MA01_G20060, MA03_G12900, MA06_G31110, MA03_G23890, MA07_G01650, MA07_G11070, MA02_G18340, MA04_G18240, MA03_G04460, MA08_G26710, MA04_G28940, MA08_G31230, MA08_G33010, MA09_G05730, MA01_G01850, MA09_G25450

Pathway name: phosphate acquisition

Identifier: PWY-6348
Pathway class: Phosphorus Compound Metabolism
Evidence in the reference record: computational

Summary (from the reference record of this pathway):
General Background Plant growth and development requires macro and micronutrients, some of which are available only from external sources like the soil in which they grow. Phosphorous is one such essential macronutrient, it is usually absorbed and utilized by the plants in the form of phosphate (also known as inorganic phosphate, or Pi) [PMID 18713395]. Many soils are deficient in phosphate, leading to phosphate starvation for plants growing in them. Plants develop several strategies to overcome phosphate limitation, including morphological, biochemical and physiological responses to enhance the acquisition of this vital macronutrient. These combined responses enhance the chances of plants to survive the prospects of phosphate starvation. Due to continous leaching, ancient soils are known to become limited in the availability of phosphate. Once absorbed, the phosphate is utilized inside the cells at optimum cellular concentration for the various developmental and biochemical processes. Phosphate acquisition is a complicated process and has various modified routes. The phosphate homeostasis is maintained by acquisition, limited consumption and effective recycling, when the supply and demand is not equitable. The molecular basis for these strategies is being studied in a number of species [PMID 19168668]. The Gulf Ryegrass is an ideal model plant as it hyperaccumulates phosphate utilizing multiple acquisition and mobilization systems under varying phosphate regimes [PMID 1882180]. In some plants the chief enzymes that partcipate in the transport and recycling of phosphate are developmentally regulated [PMID 12021284]. About This Pathway The Purple Acid Phosphatases (PAP's) are said to play a role in phosphate salvaging when cells are depleted or starved of phosphate and under oxidative stress. Thus PAP's are crucial for the cellular metabolism and energy transduction processes. PAP's have also been isolated from mammalian and fungal sources, although the physiological function of these enzymes has yet to be established [PMID 10510276]. Genes encoding such enzymes are also present in some bacteria, including cyanobacteria, but their role is not clear. It has been suggested that they prevent damage caused by generated by invaded host cells (mycobacteria) or by the light-harvesting complex (cyanobacteria) [PMID 11024303]. However, the enzyme of Burkholderia cenocepacia J2315 is induced by lack of phosphate and excreted from the cell, suggesting it may be involved in phosphate acquisition [PMID 19376213]. The PAP enzymes may exist in two forms: the inactive purple form, where the redox-active iron is in the ferric state, and the active pink form, where the iron is reduced to the ferrous state.The PAP's are expressed in a tissue specific manner and often exist as isozymes [PMID 16244908, 15375722]. The isozymes exhibit variation in molecular structure, substrate specficity and localization. Some PAP's, such as alkaline peroxidase / purple acid phosphatase from Solanum lycopersicum, are multifunctional enzymes that have both a purple acid phosphatase and an alkaline peroxidase function. These enzymes are hypothesized to function in the production of reactive oxygen species (ROS) [PMID 12473124]. The phosphatase and oxygen radical-generating activities of PAP's are functionally independent, similar to those of mammalian PAP [PMID 11890682].
